A KEGG organism pathway
Organism: Roseomonas gilardii (Prokaryotes > Bacteria > Alphaproteobacteria > Roseomonas)
The steps and any description are KEGG's general ones. This genome's genes are matched to them by orthology.

Genes
- RGI145_00230: dicarboxylate--CoA ligase PimA [K01897; EC 6.2.1.3]
- RGI145_00970: dicarboxylate--CoA ligase PimA [K01897; EC 6.2.1.3]
- RGI145_06445: AMP-dependent synthetase [K01897; EC 6.2.1.3]
- RGI145_02410: NADH pyrophosphatase [K03426; EC 3.6.1.22]
- RGI145_13225: isocitrate dehydrogenase [K00031; EC 1.1.1.42]
- RGI145_16350: hydroxymethylglutaryl-CoA lyase [K01640; EC 4.1.3.4]
- RGI145_00885: caspase [K03781; EC 1.11.1.6]
- RGI145_04505: catalase HPII [K03781; EC 1.11.1.6]
- RGI145_14480: catalase [K03781; EC 1.11.1.6]
- RGI145_17650: catalase [K03781; EC 1.11.1.6]
- RGI145_04870: superoxide dismutase [K04564; EC 1.15.1.1]
- RGI145_08650: superoxide dismutase [K04564; EC 1.15.1.1]

Name of this pathway: Peroxisome - Roseomonas gilardii
KEGG pathway rgi04146
Class: Cellular Processes > Transport and catabolism
